Vitamins and Cofactor Biosynthesis in Actinospica robiniae DSM 44927
Subsystem of EMBL GEMs Actinospica robiniae DSM 44927, a genome-scale metabolic model of Actinospica robiniae DSM 44927. It holds 10 reactions and 8 genes.
The model file names no subsystems; reactions are grouped by the subsystem or pathway that their identifiers have in BiGG, VMH, KEGG or MetaCyc, so a group may be only a fragment of its pathway.

1. Acyl Carrier Protein Synthase, EC 3.6.1.-
   Coenzyme A + H2O -> 2 H+ + Pantetheine 4'-phosphate + Adenosine 3',5'-bisphosphate  (cytosol)
   Genes: WP_034276448.1

2. Futalosine synthase
   Chorismate + H+ + IMP + Phosphoenolpyruvate -> CO2 + 2 Phosphate + Pyruvate + Futalosine  (cytosol)
   Genes: WP_034267600.1

3. Futalosine hydrolase, EC 3.2.2.26
   H2O + Futalosine -> Hypoxanthine + De-hypoxanthine futalosine  (cytosol)

4. Dehypoxanthinylfutalosine cyclase
   2 S-Adenosyl-L-methionine + 2 Flavodoxin reduced + De-hypoxanthine futalosine -> 2 5'-Deoxyadenosine + 2 Flavodoxin semi oxidized + 2 L-Methionine + Cyclic de-hypoxanthine futalosine  (cytosol)
   Genes: WP_034267603.1 or WP_034276993.1

5. 1,4-dihydroxy-6-naphthoate synthase
   Cyclic de-hypoxanthine futalosine -> 1,4-Dihydroxy-2-naphthoate + D-Glyceraldehyde  (cytosol)
   Genes: WP_084317138.1

6. Hydroxymethylpyrimidine kinase (CTP)
   4-Amino-5-hydroxymethyl-2-methylpyrimidine + CTP -> 4-Amino-2-methyl-5-phosphomethylpyrimidine + CDP + H+  (cytosol)
   Genes: WP_034268317.1

7. Hydroxymethylpyrimidine kinase (UTP)
   4-Amino-5-hydroxymethyl-2-methylpyrimidine + UTP -> 4-Amino-2-methyl-5-phosphomethylpyrimidine + H+ + UDP  (cytosol)
   Genes: WP_034268317.1

8. Hydroxymethylpyrimidine kinase (GTP)
   4-Amino-5-hydroxymethyl-2-methylpyrimidine + GTP -> 4-Amino-2-methyl-5-phosphomethylpyrimidine + GDP + H+  (cytosol)
   Genes: WP_034268317.1

9. 2C-methyl-D-erythritol 2,4 cyclodiphosphate dehydratase
   2-C-methyl-D-erythritol 2,4-cyclodiphosphate + H+ + Ferredoxin (reduced form 4:2) -> 1-hydroxy-2-methyl-2-(E)-butenyl 4-diphosphate + H2O + Ferredoxin (oxidized form 4:2)  (cytosol)
   Genes: WP_034265690.1

10. Phosphopantothenate-cysteine ligase, EC 6.3.2.5
   D-4'-Phosphopantothenate + CTP + L-Cysteine -> N-((R)-4-Phosphopantothenoyl)-L-cysteine + CDP + H+ + Phosphate  (cytosol)
   Genes: WP_051451793.1

Genes: WP_034276448.1, WP_084317138.1, WP_034267603.1, WP_034276993.1, WP_034267600.1, WP_034268317.1, WP_034265690.1, WP_051451793.1